# Histidine metabolism - Novosphingobium rhizosphaerae
KEGG pathway nrz00340
Organism: Novosphingobium rhizosphaerae (Prokaryotes > Bacteria > Alphaproteobacteria > Novosphingobium)
The steps and any description are KEGG's general ones. This genome's genes are matched to them by orthology.
Only part of this genome's gene assignments is listed here.
Class: Metabolism > Amino acid metabolism

[Reactions]
- 3-(Imidazol-4-yl)-2-oxopropyl phosphate <=> L-Histidinol phosphate. L-Histidinol phosphate + 2-Oxoglutarate <=> 3-(Imidazol-4-yl)-2-oxopropyl phosphate + L-Glutamate (R03243, EC 2.6.1.9). Catalysed by histidinol-phosphate aminotransferase: hisC (R9J51_04470).
- L-Histidinol => L-Histidinal. L-Histidinol + NAD+ <=> L-Histidinal + NADH + H+ (R03012, EC 1.1.1.23). Catalysed by histidinol dehydrogenase: hisD (R9J51_19700).
- L-Histidinal => L-Histidine. L-Histidinal + H2O + NAD+ <=> L-Histidine + NADH + H+ (R01163, EC 1.1.1.23). Catalysed by histidinol dehydrogenase: hisD.
- Urocanate => 4-Imidazolone-5-propanoate. 4-Imidazolone-5-propanoate <=> Urocanate + H2O (R02914, EC 4.2.1.49). Catalysed by urocanate hydratase: hutU (R9J51_17620).
